Citrate cycle (TCA cycle) - Halothiobacillus diazotrophicus
KEGG pathway haz00020
Organism: Halothiobacillus diazotrophicus (Prokaryotes > Bacteria > other Gammaproteobacteria > Halothiobacillus)
Projected from a reference pathway through KEGG orthologs, so not all of it need apply to this organism.
Class: Metabolism > Carbohydrate metabolism

Citrate cycle, first carbon oxidation, oxaloacetate => 2-oxoglutarate (module M00010, complete in this genome)
Step 1: Oxaloacetate + Acetyl-CoA <=> Citrate. Citrate + CoA <=> Acetyl-CoA + H2O + Oxaloacetate (R00351, EC 2.3.3.5). Catalysed by 2-methylcitrate synthase: A9404_07460.
Step 2: Citrate <=> Isocitrate. Citrate <=> cis-Aconitate + H2O (R01325, EC 4.2.1.3). Catalysed by aconitate hydratase 2 / 2-methylisocitrate dehydratase: A9404_02855. Then: Isocitrate <=> cis-Aconitate + H2O (R01900, EC 4.2.1.3). Catalysed by aconitate hydratase 2 / 2-methylisocitrate dehydratase: A9404_02855. Alternatively: Citrate <=> Isocitrate (R01324, EC 4.2.1.3). Catalysed by aconitate hydratase 2 / 2-methylisocitrate dehydratase: A9404_02855.
Step 3: Isocitrate => 2-Oxoglutarate. Isocitrate + NADP+ <=> Oxalosuccinate + NADPH + H+ (R01899, EC 1.1.1.42). Catalysed by isocitrate dehydrogenase: A9404_06885. Then: Oxalosuccinate <=> 2-Oxoglutarate + CO2 (R00268, EC 1.1.1.42). Catalysed by isocitrate dehydrogenase: A9404_06885. Alternatively: Isocitrate + NADP+ <=> 2-Oxoglutarate + CO2 + NADPH + H+ (R00267, EC 1.1.1.42). Catalysed by isocitrate dehydrogenase: A9404_06885.

Pyruvate oxidation, pyruvate => acetyl-CoA (module M00307, complete in this genome)
Step 1: Pyruvate + Thiamin diphosphate => 2-(alpha-Hydroxyethyl)thiamine diphosphate. Pyruvate + Thiamin diphosphate <=> 2-(alpha-Hydroxyethyl)thiamine diphosphate + CO2 (R00014, EC 1.2.4.1). Catalysed by pyruvate dehydrogenase E1 component: A9404_03270.
Step 2: 2-(alpha-Hydroxyethyl)thiamine diphosphate + Enzyme N6-(lipoyl)lysine <=> [Dihydrolipoyllysine-residue acetyltransferase] S-acetyldihydrolipoyllysine + Thiamin diphosphate (R03270, EC 1.2.4.1). Catalysed by pyruvate dehydrogenase E1 component: A9404_03270.
Step 3: [Dihydrolipoyllysine-residue acetyltransferase] S-acetyldihydrolipoyllysine <=> Acetyl-CoA + Enzyme N6-(dihydrolipoyl)lysine. Acetyl-CoA + Enzyme N6-(dihydrolipoyl)lysine <=> CoA + [Dihydrolipoyllysine-residue acetyltransferase] S-acetyldihydrolipoyllysine (R02569, EC 2.3.1.12). Catalysed by pyruvate dehydrogenase E2 component (dihydrolipoyllysine-residue acetyltransferase): A9404_03275.
* Alternative to steps 1-3: Pyruvate => Acetyl-CoA. Pyruvate + CoA + NAD+ <=> Acetyl-CoA + CO2 + NADH + H+ (R00209, EC 1.2.1.104). Catalysed by pyruvate dehydrogenase E1 component: A9404_03270; dihydrolipoyl dehydrogenase: A9404_03280; pyruvate dehydrogenase E2 component (dihydrolipoyllysine-residue acetyltransferase): A9404_03275.
Step 4: Enzyme N6-(dihydrolipoyl)lysine <=> Enzyme N6-(lipoyl)lysine. Enzyme N6-(dihydrolipoyl)lysine + NAD+ <=> Enzyme N6-(lipoyl)lysine + NADH + H+ (R07618, EC 1.8.1.4). Catalysed by dihydrolipoyl dehydrogenase: A9404_03280.

Citrate cycle (TCA cycle, Krebs cycle) (module M00009, partly present)
Step 1: Acetyl-CoA + Oxaloacetate <=> Citrate. Reaction R00351 (A9404_07460), as in step 1 of module M00010.
Step 2: Citrate <=> Isocitrate. Reaction R01325 (A9404_02855), as in step 2 of module M00010. Then: Reaction R01900 (A9404_02855), as in step 2 of module M00010. Alternatively: Reaction R01324 (A9404_02855), as in step 2 of module M00010.
Step 3: Isocitrate => 2-Oxoglutarate. Reaction R01899 (A9404_06885), as in step 3 of module M00010. Then: Reaction R00268 (A9404_06885), as in step 3 of module M00010. Alternatively: Reaction R00267 (A9404_06885), as in step 3 of module M00010.
Step 4: 2-Oxoglutarate + Enzyme N6-(lipoyl)lysine => [Dihydrolipoyllysine-residue succinyltransferase] S-succinyldihydrolipoyllysine. Reaction R00621 then R03316 or R01700. No gene is listed for this step.
Step 5: [Dihydrolipoyllysine-residue succinyltransferase] S-succinyldihydrolipoyllysine <=> Succinyl-CoA + Enzyme N6-(dihydrolipoyl)lysine. Reaction R02570. No gene is listed for this step.
Step 6: Enzyme N6-(dihydrolipoyl)lysine <=> Enzyme N6-(lipoyl)lysine. Reaction R07618 (A9404_03280), as in step 4 of module M00307.
Step 7: Succinyl-CoA <=> Succinate. ATP + Succinate + CoA <=> ADP + Orthophosphate + Succinyl-CoA (R00405, EC 6.2.1.5). Catalysed by succinyl-CoA synthetase alpha subunit: A9404_07235; succinyl-CoA synthetase beta subunit: A9404_07230.
Step 8: Succinate <=> Fumarate. Quinone + Succinate <=> Hydroquinone + Fumarate (R02164, EC 1.3.5.1). Catalysed by succinate dehydrogenase flavoprotein subunit: A9404_08850; succinate dehydrogenase iron-sulfur subunit: A9404_08845; succinate dehydrogenase cytochrome b subunit: A9404_08860; succinate dehydrogenase membrane anchor subunit: A9404_08855.
Step 9: Fumarate <=> (S)-Malate. (S)-Malate <=> Fumarate + H2O (R01082, EC 4.2.1.2). Catalysed by fumarate hydratase, class II: aspA (A9404_00760).
Step 10: (S)-Malate => Oxaloacetate. Reaction R00342 or R00361. No gene is listed for this step.

Modules complete in this genome
* Citrate cycle, first carbon oxidation, oxaloacetate => 2-oxoglutarate (M00010)
* Pyruvate oxidation, pyruvate => acetyl-CoA (M00307)
